One subsystem of Lactobacillus rogosae strain ATCC 27753 (Tjmoutinho/Lactobacillus), a genome-scale metabolic model of [Lactobacillus] rogosae: 4 reactions and 4 genes.
The model file names no subsystems; reactions are grouped by the subsystem or pathway that their identifiers have in BiGG, VMH, KEGG or MetaCyc, so a group may be only a fragment of its pathway.

reaction | equation | compartment | EC | gene rule | PMID
glutamate racemase | L-Glutamate <-> D-Glutamate | cytosol | 5.1.1.3 | 706562_._3_._peg_._1344 or 706562_._3_._peg_._1417 | -
D-glutamate hydro-lyase (cyclizing; 5-oxo-D-proline-forming) | D-Glutamate <-> H2O + 5-Oxo-D-proline | cytosol | 4.2.1.48 | 706562_._3_._peg_._1245 | -
UDP-N-acetylmuramoyl-L-alanine:D-glutamate ligase(ADP-forming) | ATP + D-Glutamate + UDP-N-acetylmuramoyl-L-alanine -> ADP + Phosphate + H+ + UDP-N-acetylmuramoyl-L-alanyl-D-glutamate | cytosol | 6.3.2.9 | 706562_._3_._peg_._1088 | -
UDP-N-acetylmuramate:L-alanine ligase (ADP-forming) | ATP + L-Alanine + UDP-MurNAc -> ADP + Phosphate + H+ + UDP-N-acetylmuramoyl-L-alanine | cytosol | 6.3.2.8 | - | -

Genes: 706562_._3_._peg_._1245, 706562_._3_._peg_._1088, 706562_._3_._peg_._1344, 706562_._3_._peg_._1417

Subsystem: D-Glutamine and D-glutamate metabolism